A KEGG organism pathway
Organism: Semicossyphus pulcher (California sheephead) (Eukaryotes > Animals > Fishes > other Teleostei)
Genes are placed on KEGG's reference pathway by orthology. The organism may not use every step.

Interactions and regulation (reference wiring, genes placed by orthology)
- casp3a/138598046 [CASP3] activates xkr9 group (xkr9, xkr6b, xkr7b, xkr7a, xkr6a, xkr4).
- casp3a/138598046 [CASP3] inhibits atp8a2 group (atp8a2, atp8a1, atp11c, atp11a, atp11b, 138592153 [ATP11]).
- xkr9 group binds bsg.
- xkr9 group changes state to Phosphatidylserine.
- Phosphatidylserine binds mfge8b/138585877 [MFGE8], gas6, pros1, adgrb1a/138608884 [ADGRB1] and stab1/stab2.
- mfge8b/138585877 [MFGE8] binds itgav.
- itgav binds itgb5/138593509 [ITGB3]/138604098 [ITGB3].
- itgb5/138593509 [ITGB3]/138604098 [ITGB3] binds ptk2aa/138583691 [PTK2].
- ptk2aa/138583691 [PTK2] phosphorylates bcar1.
- bcar1 binds crkl/crk/138604605 [CRK].
- crkl/crk/138604605 [CRK] activates dock1 by binding.
- dock1 activates rac1b/138593112 [RAC1].
- rac1b/138593112 [RAC1] activates abca1b group (abca1b, abca7, 138595096 [ABCA1], 138600967 [ABCA1]).
- gas6 binds mertka, 138597156 [AXL] and tyro3.
- mertka indirectly activates mapk3/mapk1.
- mapk3/mapk1 indirectly induces expression of ptgs2b and atp2a1l group (atp2a1l, atp2a3, atp2a1, atp2a2a, 138601950 [ATP2A], 138604894 [ATP2A]).
- ptgs2b indirectly activates Prostaglandin E2.
- Prostaglandin E2 activates ptger2a group (ptger2a, ptger4b, ptger4a, ptger4c, 138607997 [PTGER4]).
- ptger2a group indirectly activates creb1b/138603352 [CREB1].
- creb1b/138603352 [CREB1] induces expression of tgfb1a.
- atp2a1l group indirectly inhibits camk2g2 group (camk2g2, camk2d2, camk2a, camk2d1, camk2b2, camk2b1, 138593100 [CAMK2]).
- camk2g2 group phosphorylates mapk13 group (mapk13, mapk14a, mapk12b, mapk11, mapk14b, mapk12a, 138589999 [P38]).
- mapk13 group phosphorylates mapkapk2b/mapkapk2a.
- 138597156 [AXL] binds elmo1.
- elmo1 binds dock1.
- tyro3 binds elmo1.
- pros1 binds mertka and tyro3.
- adgrb1a/138608884 [ADGRB1] binds elmo1.
- stab1/stab2 binds gulp1a/138589225 [GULP1].
- gulp1a/138589225 [GULP1] activates rac1b/138593112 [RAC1].
- atp8a2 group binds tmem30b group (tmem30b, cdc50c, 138585460 [TMEM30], 138591024 [TMEM30]).
- atp8a2 group changes state to Phosphatidylserine.
- ATP binds p2ry2.1/p2ry12.
- UTP binds p2ry2.1/p2ry12.
- Sphingosine 1-phosphate binds s1pr1.
- s1pr1 activates nfatc2a group (nfatc2a, nfatc1, nfatc3a, nfatc4, 138605733 [NFATC2], 138584020 [NFATC1], 138612941 [NFATC3]).
- nfatc2a group induces expression of hif1aa group (hif1aa, epas1a, hif1al, arnt).
- hif1aa group induces expression of epoa.
- epoa binds epor.
- epor activates jak2a/jak2b.
- jak2a/jak2b phosphorylates mapk3/mapk1.
- mapk3/mapk1 activates cebpb.
- cebpb induces expression of pparg.
- pparg binds rxrbb/rxraa.
- pparg induces expression of mertka, gas6, mfge8b/138585877 [MFGE8] and cd36.
- thbs1b/138590893 [THBS1] binds cd36.
- cd36 indirectly activates map2k1/map2k2a/map2k2b.
- map2k1/map2k2a/map2k2b phosphorylates mapk3/mapk1.
- ano6 group (ano6, ano3, ano5b, ano5a, ano11, ano7, 138599369 [ANO4]) changes state to Phosphatidylserine.
- calr/calr3b/138607294 [CALR] binds 138589241 [LRP1]/138605478 [LRP1] and c1qb/138606579 [C1QA]/138606581 [C1QG].
- c1qb/138606579 [C1QA]/138606581 [C1QG] binds 138589241 [LRP1]/138605478 [LRP1] and scarf1.
- 138589241 [LRP1]/138605478 [LRP1] binds gulp1a/138589225 [GULP1].
- scarf1 binds gulp1a/138589225 [GULP1].
- pecam1a/pecam1b binds pecam1a/pecam1b.
- pecam1a/pecam1b activates ptpn6.
- adam17b group (adam17b, adam17a, adam10a, adam9b, adam9a, 138607564 [ADAM10], 138613077 [ADAM10]) inhibits mertka.
- megf10/megf11/138606820 [MEGF10_11] binds c1qb/138606579 [C1QA]/138606581 [C1QG] and gulp1a/138589225 [GULP1].
- rab5ab group (rab5ab, rab5b, rab5c, 138608560 [RAB5A], 138593196 [RAB5C]) binds tgfbrap1 group (tgfbrap1, vps8, vps11, vps16, vps18, vps33a, 138591731 [VPS3]).
- S-Adenosyl-L-methionine activates dnmt3ab/138585339 [DNMT3].
- dnmt3ab/138585339 [DNMT3] indirectly inhibits dusp5 group (dusp5, dusp16, dusp4, dusp2, dusp8a, 138590394 [DUSP2S], 138603016 [DUSP2S], 138605906 [DUSP2S]).
- dusp5 group inhibits mapk3/mapk1.
- NAD+ activates sirt1.
- sirt1 activates pbx1a/138607412 [PBX1].
- pbx1a/138607412 [PBX1] induces expression of il10.
- slc66a1/138597213 [PQLC2] changes state to L-Arginine.
- vps11 group (vps11, vps16, vps18, vps33a, vps39, vps41) binds 138605352 [RAB7A]/138605951 [RAB7A]/138606047 [RAB7A].
- lipf activates nr1h3 and ppardb/pparg.
- nr1h3 induces expression of abca1b group and tgfb1a.
- pla2g15 activates ppardb/pparg.

Genes
- uqcrfs1 (138589607): ubiquinol-cytochrome c reductase iron-sulfur subunit [K00411; EC 7.1.1.8]
- 138613107: ubiquinol-cytochrome c reductase iron-sulfur subunit [K00411; EC 7.1.1.8]
- lipf (138593571): lysosomal acid lipase/cholesteryl ester hydrolase [K01052; EC 3.1.1.13]
- 138596708: caspase a-like [K01370; EC 3.4.22.36]
- arg2 (138591353): arginase [K01476; EC 3.5.3.1]
- arg1 (138593210): arginase [K01476; EC 3.5.3.1]
- odc1 (138590983): ornithine decarboxylase [K01581; EC 4.1.1.17]
- casp3a (138594428): (RefSeq) caspase-3a [K02187; EC 3.4.22.56]
- 138598046: caspase-3-like [K02187; EC 3.4.22.56]
- pros1 (138587752): protein S [K03908]
- 138606579: complement C1q subcomponent subunit A [K03986]
- c1qb (138606006): complement C1q subcomponent subunit B [K03987]
- 138606581: complement C1q subcomponent subunit C [K03988]
- ptger2a (138603761): prostaglandin E receptor 2 [K04259]
- ptger4b (138602196): prostaglandin E receptor 4 [K04261]
- 138607997: prostaglandin E receptor 4 [K04261]
- ptger4a (138610182): prostaglandin E receptor 4 [K04261]
- ptger4c (138611637): prostaglandin E receptor 4 [K04261]
- p2ry2.1 (138597114): P2Y purinoceptor 2 [K04269]
- s1pr1 (138606790): sphingosine 1-phosphate receptor 1 [K04288]
- p2ry12 (138597148): P2Y purinoceptor 12 [K04298]
- map2k1 (138612461): mitogen-activated protein kinase kinase 1 [K04368; EC 2.7.12.2]
- map2k2a (138607410): mitogen-activated protein kinase kinase 2 [K04369; EC 2.7.12.2]
- map2k2b (138611325): mitogen-activated protein kinase kinase 2 [K04369; EC 2.7.12.2]
- mapk3 (138603122): (RefSeq) mitogen-activated protein kinase 3 [K04371; EC 2.7.11.24]
- mapk1 (138609673): (RefSeq) mitogen-activated protein kinase 1 [K04371; EC 2.7.11.24]
- 138593112: ras-related C3 botulinum toxin substrate 1 [K04392]
- rac1b (138603096): (RefSeq) ras-related C3 botulinum toxin substrate 1b [K04392]
- casp7 (138593217): (RefSeq) caspase-7 [K04397; EC 3.4.22.60]
- 138602152: caspase-3-like [K04397; EC 3.4.22.60]
- crkl (138602305): C-crk adapter molecule crk [K04438]
- 138604605: C-crk adapter molecule crk [K04438]
- crk (138604717): C-crk adapter molecule crk [K04438]
- mapk13 (138589314): p38 MAP kinase [K04441; EC 2.7.11.24]
- 138589999: p38 MAP kinase [K04441; EC 2.7.11.24]
- mapk14a (138590001): p38 MAP kinase [K04441; EC 2.7.11.24]
- mapk12b (138599193): p38 MAP kinase [K04441; EC 2.7.11.24]
- mapk11 (138599424): p38 MAP kinase [K04441; EC 2.7.11.24]
- mapk14b (138605666): p38 MAP kinase [K04441; EC 2.7.11.24]
- mapk12a (138612544): p38 MAP kinase [K04441; EC 2.7.11.24]
- mapkapk2b (138589837): mitogen-activated protein kinase-activated protein kinase 2 [K04443; EC 2.7.11.1]
- mapkapk2a (138606474): mitogen-activated protein kinase-activated protein kinase 2 [K04443; EC 2.7.11.1]
- 138584020: nuclear factor of activated T-cells, cytoplasmic 1-like [K04446]
- nfatc1 (138608715): (RefSeq) nuclear factor of activated T-cells, cytoplasmic 1 [K04446]
- jak2a (138601804): Janus kinase 2 [K04447; EC 2.7.10.2]
- jak2b (138609924): Janus kinase 2 [K04447; EC 2.7.10.2]
- 138590394: dual specificity protein phosphatase [K04459; EC 3.1.3.16, 3.1.3.48]
- dusp5 (138594888): dual specificity protein phosphatase [K04459; EC 3.1.3.16, 3.1.3.48]
- dusp16 (138599658): dual specificity protein phosphatase [K04459; EC 3.1.3.16, 3.1.3.48]
- dusp4 (138602223): dual specificity protein phosphatase [K04459; EC 3.1.3.16, 3.1.3.48]
- 138603016: dual specificity protein phosphatase [K04459; EC 3.1.3.16, 3.1.3.48]
- 138605906: dual specificity protein phosphatase [K04459; EC 3.1.3.16, 3.1.3.48]
- dusp2 (138610088): dual specificity protein phosphatase [K04459; EC 3.1.3.16, 3.1.3.48]
- dusp8a (138612450): dual specificity protein phosphatase [K04459; EC 3.1.3.16, 3.1.3.48]
- ppardb (138590313): (RefSeq) peroxisome proliferator-activated receptor delta b [K04504]
- camk2g2 (138588240): calcium/calmodulin-dependent protein kinase (CaM kinase) II [K04515; EC 2.7.11.17]
- 138593100: calcium/calmodulin-dependent protein kinase (CaM kinase) II [K04515; EC 2.7.11.17]
- camk2d2 (138595114): calcium/calmodulin-dependent protein kinase (CaM kinase) II [K04515; EC 2.7.11.17]
- camk2a (138595622): calcium/calmodulin-dependent protein kinase (CaM kinase) II [K04515; EC 2.7.11.17]
- camk2d1 (138600729): calcium/calmodulin-dependent protein kinase (CaM kinase) II [K04515; EC 2.7.11.17]
- camk2b2 (138601846): calcium/calmodulin-dependent protein kinase (CaM kinase) II [K04515; EC 2.7.11.17]
- camk2b1 (138609870): calcium/calmodulin-dependent protein kinase (CaM kinase) II [K04515; EC 2.7.11.17]
- 138589241: low-density lipoprotein receptor-related protein 1-like [K04550]
- 138605478: low-density lipoprotein receptor-related protein 1-like isoform X1 [K04550]
- adgrb1a (138583611): (RefSeq) adhesion G protein-coupled receptor B1 isoform X1 [K04596]
- 138608884: adhesion G protein-coupled receptor B1-like [K04596]
- epor (138602818): erythropoietin receptor [K05079]
- 138597156: AXL receptor tyrosine kinase [K05115; EC 2.7.10.1]
- tyro3 (138591303): TYRO3 protein tyrosine kinase 3 [K05116; EC 2.7.10.1]
- mertka (138588358): c-mer proto-oncogene tyrosine kinase [K05117; EC 2.7.10.1]
- epoa (138600720): erythropoietin isoform X1 [K05437]
- il10 (138605570): interleukin-10 isoform X1 [K05443]
- gas6 (138592184): growth arrest-specific 6 [K05464]
- 138595096: ATP-binding cassette, subfamily A (ABC1), member 1 [K05641]
- abca1b (138597716): ATP-binding cassette, subfamily A (ABC1), member 1 [K05641]
- 138600967: ATP-binding cassette, subfamily A (ABC1), member 1 [K05641]
- abca7 (138607728): ATP-binding cassette, subfamily A (ABC1), member 1 [K05641]
- ptpn6 (138584046): tyrosine-protein phosphatase non-receptor type 6 [K05697; EC 3.1.3.48]
- 138583691: focal adhesion kinase 1 [K05725; EC 2.7.10.2]
- ptk2aa (138608559): focal adhesion kinase 1 [K05725; EC 2.7.10.2]
- bcar1 (138612882): breast cancer anti-estrogen resistance 1 [K05726]
- atp2a1l (138593233): P-type Ca2+ transporter type 2A [K05853; EC 7.2.2.10]
- atp2a3 (138601932): P-type Ca2+ transporter type 2A [K05853; EC 7.2.2.10]
- 138601950: P-type Ca2+ transporter type 2A [K05853; EC 7.2.2.10]
- atp2a1 (138603171): P-type Ca2+ transporter type 2A [K05853; EC 7.2.2.10]
- 138604894: P-type Ca2+ transporter type 2A [K05853; EC 7.2.2.10]
- atp2a2a (138609646): P-type Ca2+ transporter type 2A [K05853; EC 7.2.2.10]
- creb1b (138592160): (RefSeq) cyclic AMP-responsive element-binding protein 1b isoform X1 [K05870]
- 138603352: cyclic AMP-responsive element-binding protein 1 [K05870]
- adam17b (138585154): (RefSeq) disintegrin and metalloproteinase domain-containing protein 17 isoform X1 [K06059; EC 3.4.24.86]
- adam17a (138590977): (RefSeq) disintegrin and metalloproteinase domain-containing protein 17a isoform X1 [K06059; EC 3.4.24.86]
- pla2g15 (138613152): lysophospholipase III [K06129; EC 3.1.1.5]
- cd36 (138599462): (RefSeq) platelet glycoprotein 4 [K06259]
- pecam1a (138603967): platelet/endothelial cell adhesion molecule [K06471]
- pecam1b (138604842): platelet/endothelial cell adhesion molecule [K06471]
- itgav (138592077): (RefSeq) integrin alpha-V [K06487]
- 138593509: LOW QUALITY PROTEIN: integrin beta-3-like [K06493]
- 138604098: integrin beta-3-like [K06493]
- bsg (138606995): (RefSeq) basigin isoform X1 [K06535]
- itgb5 (138592163): integrin beta 5 [K06588]
- adam10a (138587736): (RefSeq) disintegrin and metalloproteinase domain-containing protein 10 [K06704; EC 3.4.24.81]
- 138607564: disintegrin and metalloproteinase domain-containing protein 10 [K06704; EC 3.4.24.81]
- 138613077: disintegrin and metalloproteinase domain-containing protein 10-like [K06704; EC 3.4.24.81]
- adam9b (138594017): (RefSeq) disintegrin and metalloproteinase domain-containing protein 9 [K06834; EC 3.4.24.-]
- adam9a (138610113): (RefSeq) disintegrin and metalloproteinase domain-containing protein 9 isoform X1 [K06834; EC 3.4.24.-]
- ptpn11b (138589995): tyrosine-protein phosphatase non-receptor type 11 [K07293; EC 3.1.3.48]
- ptpn11a (138601822): tyrosine-protein phosphatase non-receptor type 11 [K07293; EC 3.1.3.48]
- slc2a1a (138589270): MFS transporter, SP family, solute carrier family 2 (facilitated glucose transporter), member 1 [K07299]
- slc2a1c (138591097): MFS transporter, SP family, solute carrier family 2 (facilitated glucose transporter), member 1 [K07299]
- slc2a1b (138606520): MFS transporter, SP family, solute carrier family 2 (facilitated glucose transporter), member 1 [K07299]
- rab14l (138602078): (RefSeq) ras-related protein Rab-14 [K07881]
- 138610096: ras-related protein Rab-14-like [K07881]
- rab5ab (138583974): (RefSeq) RAB5A, member RAS oncogene family, b [K07887]
- 138608560: ras-related protein Rab-5A [K07887]
- rab5b (138592837): (RefSeq) ras-related protein Rab-5B [K07888]
- 138593196: ras-related protein Rab-5C-like [K07889]
- rab5c (138604046): (RefSeq) ras-related protein Rab-5C [K07889]
- 138605352: ras-related protein rab7 [K07897; EC 3.6.5.2]
- 138605951: ras-related protein rab7 [K07897; EC 3.6.5.2]
- 138606047: ras-related protein rab7-like [K07897; EC 3.6.5.2]
- 138592923: ras-related protein Rab-17-like [K07909]
- 138607294: calreticulin [K08057]
- calr (138607538): calreticulin [K08057]
- calr3b (138611944): calreticulin [K08057]
- 138590031: monocarboxylate transporter 1-like [K08179]
- slc16a1a (138605993): (RefSeq) monocarboxylate transporter 1a [K08179]
- hif1aa (138590863): (RefSeq) hypoxia inducible factor 1 subunit alpha a isoform X1 [K08268]
- epas1a (138593543): (RefSeq) endothelial PAS domain-containing protein 1 isoform X1 [K08268]
- hif1al (138596766): (RefSeq) hypoxia inducible factor 1 subunit alpha, like [K08268]
- rxrbb (138583796): (RefSeq) retinoic acid receptor RXR-beta-B isoform X1 [K08524]
- rxraa (138605076): (RefSeq) retinoic acid receptor RXR-alpha-A [K08524]
- pparg (138605355): (RefSeq) peroxisome proliferator-activated receptor gamma [K08530]
- nr1h3 (138587879): (RefSeq) oxysterols receptor LXR-alpha [K08536]
- 138593048: carnitine O-palmitoyltransferase 1, liver isoform [K08765; EC 2.3.1.21]
- cpt1a2b (138603208): carnitine O-palmitoyltransferase 1, liver isoform [K08765; EC 2.3.1.21]
- cpt1ab (138612652): carnitine O-palmitoyltransferase 1, liver isoform [K08765; EC 2.3.1.21]
- cpt1b (138613443): carnitine O-palmitoyltransferase 1, liver isoform [K08765; EC 2.3.1.21]
- arnt (138583663): (RefSeq) aryl hydrocarbon receptor nuclear translocator isoform X1 [K09097]
- 138607412: pre-B-cell leukemia transcription factor 1 isoform X1 [K09355]
- pbx1a (138611104): (RefSeq) pre-B-cell leukemia homeobox 1a isoform X1 [K09355]
- cebpb (138590193): (RefSeq) CCAAT/enhancer-binding protein beta [K10048]
- 138588870: cholesterol 25-hydroxylase [K10223; EC 1.14.99.38]
- 138593094: cholesterol 25-hydroxylase [K10223; EC 1.14.99.38]
- 138593796: cholesterol 25-hydroxylase [K10223; EC 1.14.99.38]
- ch25hl2 (138602412): cholesterol 25-hydroxylase [K10223; EC 1.14.99.38]
- ch25hl3 (138610690): cholesterol 25-hydroxylase [K10223; EC 1.14.99.38]
- ch25hl1.1 (138613411): cholesterol 25-hydroxylase [K10223; EC 1.14.99.38]
- ch25hl1.2 (138613412): cholesterol 25-hydroxylase [K10223; EC 1.14.99.38]
- sirt1 (138588403): NAD-dependent protein deacetylase sirtuin 1 [K11411; EC 2.3.1.286]
- ptgs2b (138607075): prostaglandin-endoperoxide synthase 2 [K11987; EC 1.14.99.1]
- elmo1 (138608521): engulfment and cell motility protein 1 [K12366]
- sgk2b (138583723): serum/glucocorticoid-regulated kinase 1 [K13302; EC 2.7.11.1]
- 138608429: serum/glucocorticoid-regulated kinase 1 [K13302; EC 2.7.11.1]
- sgk1 (138611531): serum/glucocorticoid-regulated kinase 1 [K13302; EC 2.7.11.1]
- tgfb1a (138597035): transforming growth factor, beta 1a [K13375]
- dock1 (138594040): dedicator of cytokinesis protein 1 [K13708]
- atp8a2 (138595742): phospholipid-transporting ATPase [K14802; EC 7.6.2.1]
- atp8a1 (138597722): phospholipid-transporting ATPase [K14802; EC 7.6.2.1]
- pla2g6 (138595372): calcium-independent phospholipase A2 [K16343; EC 3.1.1.4]
- 138590893: thrombospondin 1 [K16857]
- thbs1b (138612456): thrombospondin 1 [K16857]
- 138585877: lactadherin-like [K17253]
- mfge8b (138613311): (RefSeq) milk fat globule EGF and factor V\/VIII domain containing b isoform X1 [K17253]
- nfatc2a (138589928): (RefSeq) nuclear factor of activated T-cells, cytoplasmic 2 isoform X1 [K17332]
- 138605733: nuclear factor of activated T-cells, cytoplasmic 2-like [K17332]
- nfatc3a (138587276): (RefSeq) nuclear factor of activated T-cells, cytoplasmic 3 [K17333]
- 138612941: nuclear factor of activated T-cells, cytoplasmic 3-like [K17333]
- nfatc4 (138611427): (RefSeq) nuclear factor of activated T-cells, cytoplasmic 4 [K17334]
- 138585339: DNA (cytosine-5)-methyltransferase 3A-like isoform X1 [K17398; EC 2.1.1.37]
- dnmt3ab (138590806): (RefSeq) DNA (cytosine-5)-methyltransferase 3A isoform X1 [K17398; EC 2.1.1.37]
- stab2 (138599318): stabilin-2 [K19013]
- stab1 (138605435): stabilin-1 [K19020]
- ano5b (138583664): anoctamin-5 [K19480]
- ano5a (138613545): anoctamin-5 [K19480]
- ano3 (138613572): anoctamin-3 [K19498]
- 138599369: anoctamin-4 [K19499]
- ano6 (138599194): anoctamin-6 [K19500]
- ano11 (138590228): anoctamin-7 [K19501]
- ano7 (138597212): anoctamin-7 [K19501]
- tgfbrap1 (138591447): vacuolar protein sorting-associated protein 3 [K20177]
- 138591731: vacuolar protein sorting-associated protein 3 [K20177]
- vps8 (138588296): vacuolar protein sorting-associated protein 8 [K20178]
- vps11 (138599826): vacuolar protein sorting-associated protein 11 [K20179]
- vps16 (138603677): vacuolar protein sorting-associated protein 16 [K20180]
- vps18 (138585445): vacuolar protein sorting-associated protein 18 [K20181]
- vps33a (138609752): vacuolar protein sorting-associated protein 33A [K20182]
- vps39 (138591081): Vam6/Vps39-like protein vacuolar protein sorting-associated protein 39 [K20183]
- vps41 (138595753): vacuolar protein sorting-associated protein 41 [K20184]
- 138589225: PTB domain-containing engulfment adapter protein 1 [K23285]
- gulp1a (138592351): PTB domain-containing engulfment adapter protein 1 [K23285]
- slc66a1 (138590014): solute carrier family 66 (lysosomal lysine-arginine transporter), member 1 [K23678]
- 138597213: solute carrier family 66 (lysosomal lysine-arginine transporter), member 1 [K23678]
- megf10 (138605063): multiple epidermal growth factor-like domains protein 10/11 [K24068]
- 138606820: multiple epidermal growth factor-like domains protein 10/11 [K24068]
- megf11 (138612631): multiple epidermal growth factor-like domains protein 10/11 [K24068]
- scarf1 (138597022): scavenger receptor class F member 1 [K24318]
- xkr6b (138585054): XK-related protein 4/6/7 [K26811]
- xkr7b (138589283): XK-related protein 4/6/7 [K26811]
- xkr7a (138589529): XK-related protein 4/6/7 [K26811]
- xkr6a (138603554): XK-related protein 4/6/7 [K26811]
- xkr4 (138611687): XK-related protein 4/6/7 [K26811]
- xkr9 (138596123): XK-related protein 9 [K26814]
- 138592153: phospholipid-transporting ATPase [K26934; EC 7.6.2.1]
- atp11c (138597892): phospholipid-transporting ATPase [K26934; EC 7.6.2.1]
- atp11a (138603322): phospholipid-transporting ATPase [K26934; EC 7.6.2.1]
- atp11b (138606847): phospholipid-transporting ATPase [K26934; EC 7.6.2.1]
- 138585460: cell cycle control protein 50 [K26935]
- 138591024: cell cycle control protein 50 [K26935]
- tmem30b (138591751): cell cycle control protein 50 [K26935]
- cdc50c (138592300): cell cycle control protein 50 [K26935]

Name of this pathway: Efferocytosis - Semicossyphus pulcher (California sheephead)
KEGG pathway spul04148
Class: Cellular Processes > Transport and catabolism
